MapMan bin: Protein biosynthesis > organelle machinery > mitochondrial ribosome > large ribosomal subunit proteome > component mtRPL3
Species: Physcomitrium patens
Database: MapMan bin assignment (PLAZA 5.0)
Identifier: 17.7.1.1.4
Parent bin: Protein biosynthesis > organelle machinery > mitochondrial ribosome > large ribosomal subunit proteome

Genes assigned to this bin (1):
- LOC112275519 (large ribosomal subunit protein uL3m)
